Pathway: RNA polymerase - Streptomyces cavourensis
KEGG pathway scav03020
Organism: Streptomyces cavourensis (Prokaryotes > Bacteria > Actinomycetota > Streptomyces)
The steps and any description are KEGG's general ones. This genome's genes are matched to them by orthology.
Class: Genetic Information Processing > Transcription

Genes:
  rpoB (CVT27_20580): DNA-directed RNA polymerase subunit beta [K03043; EC 2.7.7.6]
  CVT27_20585: DNA-directed RNA polymerase subunit beta' [K03046; EC 2.7.7.6]
  CVT27_20875: DNA-directed RNA polymerase subunit alpha [K03040; EC 2.7.7.6]
  CVT27_03935: DNA-directed RNA polymerase subunit omega [K03060; EC 2.7.7.6]
